Organism: Vibrio comitans NBRC 102076. Proteins placed by automatic annotation (unreviewed entries).

Sub-pathway: 4-methyl-5-(2-phosphoethyl)-thiazole from 5-(2-hydroxyethyl)-4-methylthiazole
Step 1 of 1: hydroxyethylthiazole kinase (EC 2.7.1.50). Genes: thiM (VCO01S_04780, A0A4Y3IJD8)
  5-(2-hydroxyethyl)-4-methylthiazole + ATP = 4-methyl-5-(2-phosphooxyethyl)-thiazole + ADP + H(+) [RHEA:24212]

Sub-pathway: thiamine phosphate from 4-amino-2-methyl-5-diphosphomethylpyrimidine and 4-methyl-5-(2-phosphoethyl)-thiazole
Step 1 of 1: thiamine phosphate synthase (EC 2.5.1.3). Genes: thiE (VCO01S_04790, A0A4Y3IIU0)
  2-[(2R,5Z)-2-carboxy-4-methylthiazol-5(2H)-ylidene]ethyl phosphate + 4-amino-2-methyl-5-(diphosphooxymethyl)pyrimidine + 2 H(+) = thiamine phosphate + CO2 + diphosphate [RHEA:47844]
  2-(2-carboxy-4-methylthiazol-5-yl)ethyl phosphate + 4-amino-2-methyl-5-(diphosphooxymethyl)pyrimidine + 2 H(+) = thiamine phosphate + CO2 + diphosphate [RHEA:47848]
  4-methyl-5-(2-phosphooxyethyl)-thiazole + 4-amino-2-methyl-5-(diphosphooxymethyl)pyrimidine + H(+) = thiamine phosphate + diphosphate [RHEA:22328]

Sub-pathway: thiamine diphosphate from thiamine phosphate
Step 1 of 1: thiamine-phosphate kinase (EC 2.7.4.16). Genes: thiL (VCO01S_07630, A0A4Y3ILG8)
  thiamine phosphate + ATP = thiamine diphosphate + ADP [RHEA:15913]

Not placed at a step:
Member: tRNA uracil 4-sulfurtransferase (EC 2.8.1.4). Genes: thiI (VCO01S_07580, A0A4Y3IK89)
  [ThiI sulfur-carrier protein]-S-sulfanyl-L-cysteine + a uridine in tRNA + 2 reduced [2Fe-2S]-[ferredoxin] + ATP + H(+) = [ThiI sulfur-carrier protein]-L-cysteine + a 4-thiouridine in tRNA + 2 oxidized [2Fe-2S]-[ferredoxin] + AMP + diphosphate [RHEA:24176]
  [ThiS sulfur-carrier protein]-C-terminal Gly-Gly-AMP + S-sulfanyl-L-cysteinyl-[cysteine desulfurase] + AH2 = [ThiS sulfur-carrier protein]-C-terminal-Gly-aminoethanethioate + L-cysteinyl-[cysteine desulfurase] + A + AMP + 2 H(+) [RHEA:43340]
Member: phosphomethylpyrimidine synthase (EC 4.1.99.17). Genes: thiC (VCO01S_34430, A0A4Y3IU34)
  5-amino-1-(5-phospho-beta-D-ribosyl)imidazole + S-adenosyl-L-methionine = 4-amino-2-methyl-5-(phosphooxymethyl)pyrimidine + CO + 5'-deoxyadenosine + formate + L-methionine + 3 H(+) [RHEA:24840]
Member: thiazole synthase (EC 2.8.1.10). Genes: thiG (VCO01S_38980, A0A4Y3IUG8)
  [ThiS sulfur-carrier protein]-C-terminal-Gly-aminoethanethioate + 2-iminoacetate + 1-deoxy-D-xylulose 5-phosphate = [ThiS sulfur-carrier protein]-C-terminal Gly-Gly + 2-[(2R,5Z)-2-carboxy-4-methylthiazol-5(2H)-ylidene]ethyl phosphate + 2 H2O + H(+) [RHEA:26297]
Member: aminopyrimidine aminohydrolase (EC 3.5.99.2). Genes: VCO01S_04770 (A0A4Y3IKM4)
  4-amino-5-aminomethyl-2-methylpyrimidine + H2O = 4-amino-5-hydroxymethyl-2-methylpyrimidine + NH4(+) [RHEA:31799]
  thiamine + H2O = 5-(2-hydroxyethyl)-4-methylthiazole + 4-amino-5-hydroxymethyl-2-methylpyrimidine + H(+) [RHEA:17509]
Other members. Genes: thiD (VCO01S_04720, A0A4Y3IID0)

Pathway: thiamine diphosphate biosynthesis (cofactor biosynthesis) in Vibrio comitans NBRC 102076.
